N(7)-methylguanine-tRNA biosynthesis in Paraburkholderia fungorum

Class: tRNA modification. Proteins placed by automatic annotation (unreviewed entries).

Member: tRNA (guanine(46)-N(7))-methyltransferase (EC 2.1.1.33). Genes: trmB (SAMN05443245_2761, A0A1H1DSD1)
  guanosine(46) in tRNA + S-adenosyl-L-methionine = N(7)-methylguanosine(46) in tRNA + S-adenosyl-L-homocysteine [RHEA:42708]
